# Biosynthesis of unsaturated fatty acids - Cucumis sativus (cucumber)
KEGG pathway csv01040
Organism: Cucumis sativus (cucumber) (Eukaryotes > Plants > Eudicots > Cucumber family)
Genes are placed on KEGG's reference pathway by orthology. The organism may not use every step.
Class: Metabolism > Lipid metabolism

beta-Oxidation, peroxisome, VLCFA (module M00861, partly present):
(1) (6Z,9Z,12Z,15Z,18Z,21Z)-Tetracosahexaenoyl-CoA => (2E,6Z,9Z,12Z,15Z,18Z,21Z)-Tetracosaheptaenoyl-CoA. (6Z,9Z,12Z,15Z,18Z,21Z)-Tetracosahexaenoyl-CoA + Oxygen <=> (2E,6Z,9Z,12Z,15Z,18Z,21Z)-Tetracosaheptaenoyl-CoA + Hydrogen peroxide (R07934, EC 1.3.3.6). Catalysed by acyl-CoA oxidase: 101209181, 101218159, 101220632, 101222521, 116406107.
(2) (2E,6Z,9Z,12Z,15Z,18Z,21Z)-Tetracosaheptaenoyl-CoA => (3R,6Z,9Z,12Z,15Z,18Z,21Z)-3-Hydroxytetracosahexaenoyl-CoA. Reaction R07935. No gene is listed for this step.
(3) (3R,6Z,9Z,12Z,15Z,18Z,21Z)-3-Hydroxytetracosahexaenoyl-CoA => (6Z,9Z,12Z,15Z,18Z,21Z)-3-Oxotetracosahexaenoyl-CoA. Reaction R07936. No gene is listed for this step.
(4) (6Z,9Z,12Z,15Z,18Z,21Z)-3-Oxotetracosahexaenoyl-CoA => (4Z,7Z,10Z,13Z,16Z,19Z)-Docosahexaenoyl-CoA. (4Z,7Z,10Z,13Z,16Z,19Z)-Docosahexaenoyl-CoA + Acetyl-CoA <=> CoA + (6Z,9Z,12Z,15Z,18Z,21Z)-3-Oxotetracosahexaenoyl-CoA (R07937, EC 2.3.1.16). Catalysed by acetyl-CoA acyltransferase 1: 101208182, 101212301, 101217710.
(5) New starting compound: (6Z,9Z,12Z,15Z,18Z)-Tetracosapentaenoyl-CoA => (2E,6Z,9Z,12Z,15Z,18Z)-Tetracosahexaenoyl-CoA. (6Z,9Z,12Z,15Z,18Z)-Tetracosapentaenoyl-CoA + Oxygen <=> (2E,6Z,9Z,12Z,15Z,18Z)-Tetracosahexaenoyl-CoA + Hydrogen peroxide (R07950, EC 1.3.3.6). Catalysed by acyl-CoA oxidase: 101209181, 101218159, 101220632, 101222521, 116406107.
(6) (2E,6Z,9Z,12Z,15Z,18Z)-Tetracosahexaenoyl-CoA => (3R,6Z,9Z,12Z,15Z,18Z)-3-Hydroxytetracosapentaenoyl-CoA. Reaction R07951. No gene is listed for this step.
(7) (3R,6Z,9Z,12Z,15Z,18Z)-3-Hydroxytetracosapentaenoyl-CoA => (6Z,9Z,12Z,15Z,18Z)-3-Oxotetracosapentaenoyl-CoA. Reaction R07952. No gene is listed for this step.
(8) (6Z,9Z,12Z,15Z,18Z)-3-Oxotetracosapentaenoyl-CoA => (4Z,7Z,10Z,13Z,16Z)-Docosapentaenoyl-CoA. (4Z,7Z,10Z,13Z,16Z)-Docosapentaenoyl-CoA + Acetyl-CoA <=> CoA + (6Z,9Z,12Z,15Z,18Z)-3-Oxotetracosapentaenoyl-CoA (R07953, EC 2.3.1.16). Catalysed by acetyl-CoA acyltransferase 1: 101208182, 101212301, 101217710.

Further reactions:
* (4Z,7Z,10Z,13Z,16Z,19Z)-Docosahexaenoyl-CoA => (4Z,7Z,10Z,13Z,16Z,19Z)-Docosahexaenoic acid. (4Z,7Z,10Z,13Z,16Z,19Z)-Docosahexaenoyl-CoA + H2O <=> CoA + (4Z,7Z,10Z,13Z,16Z,19Z)-Docosahexaenoic acid (R08180, EC 3.1.2.2). Catalysed by acyl-coenzyme A thioesterase 1/2/4: 101222848.
* Palmitoyl-CoA => Hexadecanoic acid. Palmitoyl-CoA + H2O <=> CoA + Hexadecanoic acid (R01274, EC 3.1.2.2). Catalysed by acyl-coenzyme A thioesterase 1/2/4: 101222848.
* Octadecanoyl-[acyl-carrier protein] => Oleoyl-[acyl-carrier protein]. Octadecanoyl-[acyl-carrier protein] + 2 Reduced ferredoxin + Oxygen + 2 H+ <=> Oleoyl-[acyl-carrier protein] + 2 Oxidized ferredoxin + 2 H2O (R03370, EC 1.14.19.2). Catalysed by acyl-[acyl-carrier protein] desaturase: 101204316, 101217109, 101220831.
* 3-Oxostearoyl-CoA + NADPH + H+ => NADP+ + 3-Hydroxyoctadecanoyl-CoA. 3-Oxostearoyl-CoA + NADPH + H+ <=> 3-Hydroxyoctadecanoyl-CoA + NADP+ (R07759, EC 1.1.1.330). Catalysed by 17beta-estradiol 17-dehydrogenase / very-long-chain 3-oxoacyl-CoA reductase: 101204853, 101206427.
* 3-Hydroxyoctadecanoyl-CoA => (2E)-Octadecenoyl-CoA. 3-Hydroxyoctadecanoyl-CoA <=> (2E)-Octadecenoyl-CoA + H2O (R07760, EC 4.2.1.134). Catalysed by very-long-chain (3R)-3-hydroxyacyl-CoA dehydratase: 101212013, 101214048.
* NADPH + H+ + (2E)-Octadecenoyl-CoA => Stearoyl-CoA. (2E)-Octadecenoyl-CoA + NADPH + H+ <=> Stearoyl-CoA + NADP+ (R07761, EC 1.3.1.93). Catalysed by very-long-chain enoyl-CoA reductase: 101213758.
* Oleoyl-CoA => (9Z)-Octadecenoic acid. Oleoyl-CoA + H2O <=> CoA + (9Z)-Octadecenoic acid (R08176, EC 3.1.2.2). Catalysed by acyl-coenzyme A thioesterase 1/2/4: 101222848.
* Links Oleoyl-CoA and Linoleoyl-CoA. Oleoyl-CoA + 2 Ferrocytochrome b5 + Oxygen + 2 H+ <=> Linoleoyl-CoA + 2 Ferricytochrome b5 + 2 H2O (R11043, EC 1.14.19.6). Catalysed by omega-6 fatty acid desaturase / acyl-lipid omega-6 desaturase (Delta-12 desaturase): 101222623.
* gamma-Linolenoyl-CoA => (6Z,9Z,12Z)-Octadecatrienoic acid. gamma-Linolenoyl-CoA + H2O <=> CoA + (6Z,9Z,12Z)-Octadecatrienoic acid (R08181, EC 3.1.2.2). Catalysed by acyl-coenzyme A thioesterase 1/2/4: 101222848.
* Linoleoyl-CoA => Linoleate. Linoleoyl-CoA + H2O <=> CoA + Linoleate (R08177, EC 3.1.2.2). Catalysed by acyl-coenzyme A thioesterase 1/2/4: 101222848.
* (9Z,12Z,15Z)-Octadecatrienoyl-CoA => (9Z,12Z,15Z)-Octadecatrienoic acid. (9Z,12Z,15Z)-Octadecatrienoyl-CoA + H2O <=> CoA + (9Z,12Z,15Z)-Octadecatrienoic acid (R08178, EC 3.1.2.2). Catalysed by acyl-coenzyme A thioesterase 1/2/4: 101222848.
* Stearoyl-CoA => Octadecanoic acid. Stearoyl-CoA + H2O <=> CoA + Octadecanoic acid (R08174, EC 3.1.2.2). Catalysed by acyl-coenzyme A thioesterase 1/2/4: 101222848.
* Eicosanoyl-CoA => Icosanoic acid. Eicosanoyl-CoA + H2O <=> CoA + Icosanoic acid (R08175, EC 3.1.2.2). Catalysed by acyl-coenzyme A thioesterase 1/2/4: 101222848.
* (5Z,8Z,11Z,14Z,17Z)-Icosapentaenoyl-CoA => (5Z,8Z,11Z,14Z,17Z)-Icosapentaenoic acid. (5Z,8Z,11Z,14Z,17Z)-Icosapentaenoyl-CoA + H2O <=> CoA + (5Z,8Z,11Z,14Z,17Z)-Icosapentaenoic acid (R08179, EC 3.1.2.2). Catalysed by acyl-coenzyme A thioesterase 1/2/4: 101222848.
* 8,11,14-Eicosatrienoyl-CoA => Dihomo-gamma-linolenate. 8,11,14-Eicosatrienoyl-CoA + H2O <=> CoA + Dihomo-gamma-linolenate (R08182, EC 3.1.2.2). Catalysed by acyl-coenzyme A thioesterase 1/2/4: 101222848.
* Arachidonyl-CoA => Arachidonate. Arachidonyl-CoA + H2O <=> CoA + Arachidonate (R08183, EC 3.1.2.2). Catalysed by acyl-coenzyme A thioesterase 1/2/4: 101222848.

Modules complete in this genome:
* Fatty acid elongation in endoplasmic reticulum (M00415)
